Protein modification > phosphorylation > protein serine/threonine phosphatase superfamily > PPP Fe-Zn-dependent phosphatase families > PP2A-class  phosphatase complexes > scaffold component A
Chenopodium quinoa, MapMan bin assignment (MapMan store resource 546)

Identifier: 18.4.25.1.2.1
Parent bin: Protein modification > phosphorylation > protein serine/threonine phosphatase superfamily > PPP Fe-Zn-dependent phosphatase families > PP2A-class  phosphatase complexes

Genes assigned to this bin (7):
aur62029855-ra aur62002900-ra aur62001116-ra aur62043748-ra aur62035258-ra aur62025854-ra aur62044459-ra
